EMBL GEMs Algoriphagus marinus am2: Carbohydrates and related molecules
Organism: Algoriphagus marinus am2
3 reactions and 1 gene.
The model file names no subsystems; reactions are grouped by the subsystem or pathway that their identifiers have in BiGG, VMH, KEGG or MetaCyc, so a group may be only a fragment of its pathway.

1. Aldehyde dehydrogenase  propanal  NAD (ALDD3)
   H2O + NAD+ + Propanal => 2 H+ + NADH + Propionate (n-C3:0)  (cytosol)
   Genes: WP_075349424.1

2. Aldehyde dehydrogenase  hexanal  NAD (ALDD6), EC 1.2.1.3, 1.2.1.36, 1.2.1.48
   H2O + NAD+ + Hexanal => 2 H+ + Hexanoate (n-C6:0) + NADH  (cytosol)
   Genes: WP_075349424.1

3. FORAMD, EC 3.5.1.49
   H2O + Formamide => Formate + Ammonium  (cytosol)